Nitrate reduction (assimilation) in Pseudarthrobacter chlorophenolicus A6

Class: Nitrogen metabolism. Proteins placed by automatic annotation (unreviewed entries).

Member: assimilatory sulfite reductase (ferredoxin) (EC 1.8.7.1). Genes: Achl_1305 (B8HFF7)
  hydrogen sulfide + 6 oxidized [2Fe-2S]-[ferredoxin] + 3 H2O = sulfite + 6 reduced [2Fe-2S]-[ferredoxin] + 7 H(+) [RHEA:23132]
